AMP biosynthesis via de novo pathway in Methanocaldococcus infernus ME

Class: Purine metabolism. Proteins placed by automatic annotation (unreviewed entries).

Sub-pathway: AMP from IMP
Step 1 of 2: adenylosuccinate synthase (EC 6.3.4.4). Genes: purA (Metin_1037, D5VSZ2)
  IMP + L-aspartate + GTP = N(6)-(1,2-dicarboxyethyl)-AMP + GDP + phosphate + 2 H(+) [RHEA:15753]
Step 2 of 2: adenylosuccinate lyase (EC 4.3.2.2). Genes: Metin_1243 (D5VTJ2)
  (2S)-2-[5-amino-1-(5-phospho-beta-D-ribosyl)imidazole-4-carboxamido]succinate = 5-amino-1-(5-phospho-beta-D-ribosyl)imidazole-4-carboxamide + fumarate [RHEA:23920]
  N(6)-(1,2-dicarboxyethyl)-AMP = fumarate + AMP [RHEA:16853]
